# Teichoic acid biosynthesis - Streptomyces marincola
KEGG pathway smao00552
Organism: Streptomyces marincola (Prokaryotes > Bacteria > Actinomycetota > Streptomyces)
Projected from a reference pathway through KEGG orthologs, so not all of it need apply to this organism.
Class: Metabolism > Glycan biosynthesis and metabolism

Teichoic acids (TAs) are a class of cell surface glycopolymers found in the cell wall of Gram-positive bacteria. They are anionic polymers consisting of glycerol phosphate (GroP) or ribitol phosphate (RboP) repeat units linked by phosphodiester bonds. There are two types of teichoic acids: wall teichoic acid (WTA), which is attached to peptidoglycan by a disaccharide linkage unit, and lipoteichoic acid (LTA), which is attached to the plasma membrane by the Glc-DAG anchor. The repat units of both WTA and LTA may further be modified by glycosyl residues and/or D-alanine esters, generating structural variations.

Reactions:
  di-trans,poly-cis-Undecaprenyl diphosphate => di-trans,poly-cis-Undecaprenyl phosphate. di-trans,poly-cis-Undecaprenyl diphosphate + H2O <=> di-trans,poly-cis-Undecaprenyl phosphate + Orthophosphate (R05627, EC 3.6.1.27). Catalysed by undecaprenyl-diphosphatase: CAG99_26205; undecaprenyl-diphosphatase: CAG99_11125.
  UDP-N-acetyl-D-glucosamine + di-trans,poly-cis-Undecaprenyl phosphate => N-Acetyl-alpha-D-glucosaminyl-diphospho-ditrans,octacis-undecaprenol. UDP-N-acetyl-D-glucosamine + di-trans,poly-cis-Undecaprenyl phosphate <=> N-Acetyl-alpha-D-glucosaminyl-diphospho-ditrans,octacis-undecaprenol + UMP (R12859, EC 2.7.8.33). Catalysed by UDP-GlcNAc:undecaprenyl-phosphate/decaprenyl-phosphate GlcNAc-1-phosphate transferase: CAG99_05850.
  CDP-glycerol + 4-O-[(2R)-1-Glycerophospho]-N-acetyl-beta-D-mannosaminyl-(1->4)-N-acetyl-alpha-D-glucosaminyl-diphospho-ditrans,octacis-undecaprenol => PolyGroP-WTA. n CDP-glycerol + 4-O-[(2R)-1-Glycerophospho]-N-acetyl-beta-D-mannosaminyl-(1->4)-N-acetyl-alpha-D-glucosaminyl-diphospho-ditrans,octacis-undecaprenol <=> n CMP + PolyGroP-WTA (R12861, EC 2.7.8.12). Catalysed by CDP-glycerol glycerophosphotransferase: CAG99_19305.
